L-proline biosynthesis in Montanilutibacter psychrotolerans

Class: Amino-acid biosynthesis. Proteins placed by automatic annotation (unreviewed entries).

Sub-pathway: L-glutamate 5-semialdehyde from L-glutamate
Step 1 of 2: glutamate 5-kinase (EC 2.7.2.11). Genes: proB (EER27_03160, A0A3M8SYD3)
  L-glutamate + ATP = L-glutamyl 5-phosphate + ADP [RHEA:14877]
Step 2 of 2: glutamate-5-semialdehyde dehydrogenase (EC 1.2.1.41). Genes: proA (EER27_03165, A0A3M8SYX3)
  L-glutamate 5-semialdehyde + phosphate + NADP(+) = L-glutamyl 5-phosphate + NADPH + H(+) [RHEA:19541]

Sub-pathway: L-proline from L-glutamate 5-semialdehyde
Step 1 of 1: pyrroline-5-carboxylate reductase (EC 1.5.1.2). Genes: proC (EER27_00915, A0A3M8SXC6)
  L-proline + NADP(+) = (S)-1-pyrroline-5-carboxylate + NADPH + 2 H(+) [RHEA:14109]
  L-proline + NAD(+) = (S)-1-pyrroline-5-carboxylate + NADH + 2 H(+) [RHEA:14105]
